One subsystem of EMBL GEMs Paenibacillus glucanolyticus 5162, a genome-scale metabolic model of Paenibacillus glucanolyticus 5162: 104 reactions and 47 genes.
The model file names no subsystems; reactions are grouped by the subsystem or pathway that their identifiers have in BiGG, VMH, KEGG or MetaCyc, so a group may be only a fragment of its pathway.

1. 3-oxoacyl-[acyl-carrier-protein] reductase (n-C4:0), EC 1.1.1.100
   Acetoacetyl-ACP + H+ + NADPH <-> (3R)-3-Hydroxyacyl-[acyl-carrier protein] + NADP+  (cytosol)
   Genes: WP_036640218.1 or WP_036641088.1 or WP_036643394.1 or WP_036643509.1 or WP_036644707.1 or WP_036644781.1

2. 3-hydroxyacyl-[acyl-carrier-protein] dehydratase (n-C4:0), EC 4.2.1.58
   (3R)-3-Hydroxyacyl-[acyl-carrier protein] -> But-2-enoyl-[acyl-carrier protein] + H2O  (cytosol)

3. Enoyl-[acyl-carrier-protein] reductase (NADH) (n-C4:0), EC 2.3.1.-
   But-2-enoyl-[acyl-carrier protein] + H+ + NADH -> Butyryl-ACP (n-C4:0ACP) + NAD+  (cytosol)
   Genes: WP_036643249.1

4. 3-oxoacyl-[acyl-carrier-protein] synthase (n-C6:0), EC 2.3.1.86
   Butyryl-ACP (n-C4:0ACP) + H+ + Malonyl-[acyl-carrier protein] -> 3-Oxohexanoyl-[acyl-carrier protein] + Acyl carrier protein + CO2  (cytosol)
   Genes: WDY75_RS11425 or WP_036642019.1 or WP_036644043.1

5. 3-oxoacyl-[acyl-carrier-protein] reductase (n-C6:0), EC 2.3.1.86
   3-Oxohexanoyl-[acyl-carrier protein] + H+ + NADPH <-> (R)-3-Hydroxyhexanoyl-[acyl-carrier protein] + NADP+  (cytosol)
   Genes: WP_036640218.1 or WP_036641088.1 or WP_036643394.1 or WP_036643509.1 or WP_036644707.1 or WP_036644781.1

6. 3-hydroxyacyl-[acyl-carrier-protein] dehydratase (n-C6:0), EC 4.2.1.59
   (R)-3-Hydroxyhexanoyl-[acyl-carrier protein] -> H2O + Trans-Hex-2-enoyl-[acyl-carrier protein]  (cytosol)

7. Enoyl-[acyl-carrier-protein] reductase (NADH) (n-C6:0), EC 2.3.1.-
   H+ + NADH + Trans-Hex-2-enoyl-[acyl-carrier protein] -> Hexanoyl-ACP (n-C6:0ACP) + NAD+  (cytosol)
   Genes: WP_036643249.1

8. 3-oxoacyl-[acyl-carrier-protein] synthase (n-C8:0), EC 2.3.1.86
   H+ + Hexanoyl-ACP (n-C6:0ACP) + Malonyl-[acyl-carrier protein] -> 3-Oxooctanoyl-[acyl-carrier protein] + Acyl carrier protein + CO2  (cytosol)
   Genes: WDY75_RS11425 or WP_036642019.1 or WP_036644043.1

9. 3-oxoacyl-[acyl-carrier-protein] reductase (n-C8:0), EC 2.3.1.86
   3-Oxooctanoyl-[acyl-carrier protein] + H+ + NADPH <-> (R)-3-Hydroxyoctanoyl-[acyl-carrier protein] + NADP+  (cytosol)
   Genes: WP_036640218.1 or WP_036641088.1 or WP_036643394.1 or WP_036643509.1 or WP_036644707.1 or WP_036644781.1

10. 3-hydroxyacyl-[acyl-carrier-protein] dehydratase (n-C8:0), EC 4.2.1.59
   (R)-3-Hydroxyoctanoyl-[acyl-carrier protein] -> H2O + Trans-Oct-2-enoyl-[acyl-carrier protein]  (cytosol)

11. Enoyl-[acyl-carrier-protein] reductase (NADH) (n-C8:0), EC 2.3.1.-
   H+ + NADH + Trans-Oct-2-enoyl-[acyl-carrier protein] -> NAD+ + Octanoyl-ACP (n-C8:0ACP)  (cytosol)
   Genes: WP_036643249.1

12. 3-oxoacyl-[acyl-carrier-protein] synthase (n-C10:0), EC 2.3.1.86
   H+ + Malonyl-[acyl-carrier protein] + Octanoyl-ACP (n-C8:0ACP) -> 3-Oxodecanoyl-[acyl-carrier protein] + Acyl carrier protein + CO2  (cytosol)
   Genes: WDY75_RS11425 or WP_036642019.1 or WP_036644043.1

13. 3-oxoacyl-[acyl-carrier-protein] reductase (n-C10:0), EC 2.3.1.86
   3-Oxodecanoyl-[acyl-carrier protein] + H+ + NADPH <-> (R)-3-Hydroxydecanoyl-[acyl-carrier protein] + NADP+  (cytosol)
   Genes: WP_036640218.1 or WP_036641088.1 or WP_036643394.1 or WP_036643509.1 or WP_036644707.1 or WP_036644781.1

14. 3-hydroxyacyl-[acyl-carrier-protein] dehydratase (n-C10:0), EC 4.2.1.59
   (R)-3-Hydroxydecanoyl-[acyl-carrier protein] -> H2O + Trans-Dec-2-enoyl-[acyl-carrier protein]  (cytosol)

15. Enoyl-[acyl-carrier-protein] reductase (NADH) (n-C10:0), EC 2.3.1.-
   H+ + NADH + Trans-Dec-2-enoyl-[acyl-carrier protein] -> Decanoyl-ACP (n-C10:0ACP) + NAD+  (cytosol)
   Genes: WP_036643249.1

16. 3-oxoacyl-[acyl-carrier-protein] synthase (n-C12:0), EC 2.3.1.86
   Decanoyl-ACP (n-C10:0ACP) + H+ + Malonyl-[acyl-carrier protein] -> 3-Oxododecanoyl-[acyl-carrier protein] + Acyl carrier protein + CO2  (cytosol)
   Genes: WDY75_RS11425 or WP_036642019.1 or WP_036644043.1

17. 3-oxoacyl-[acyl-carrier-protein] reductase (n-C12:0), EC 2.3.1.86
   3-Oxododecanoyl-[acyl-carrier protein] + H+ + NADPH <-> (R)-3-Hydroxydodecanoyl-[acyl-carrier protein] + NADP+  (cytosol)
   Genes: WP_036640218.1 or WP_036641088.1 or WP_036643394.1 or WP_036643509.1 or WP_036644707.1 or WP_036644781.1

18. 3-hydroxyacyl-[acyl-carrier-protein] dehydratase (n-C12:0), EC 4.2.1.59
   (R)-3-Hydroxydodecanoyl-[acyl-carrier protein] -> H2O + Trans-Dodec-2-enoyl-[acyl-carrier protein]  (cytosol)

19. Enoyl-[acyl-carrier-protein] reductase (NADH) (n-C12:0), EC 2.3.1.-
   H+ + NADH + Trans-Dodec-2-enoyl-[acyl-carrier protein] -> Dodecanoyl-ACP (n-C12:0ACP) + NAD+  (cytosol)
   Genes: WP_036643249.1

20. 3-oxoacyl-[acyl-carrier-protein] synthase (n-C14:0), EC 2.3.1.86
   Dodecanoyl-ACP (n-C12:0ACP) + H+ + Malonyl-[acyl-carrier protein] -> 3-Oxotetradecanoyl-[acyl-carrier protein] + Acyl carrier protein + CO2  (cytosol)
   Genes: WDY75_RS11425 or WP_036642019.1 or WP_036644043.1

21. 3-oxoacyl-[acyl-carrier-protein] reductase (n-C14:0), EC 2.3.1.86
   3-Oxotetradecanoyl-[acyl-carrier protein] + H+ + NADPH <-> (R)-3-Hydroxytetradecanoyl-[acyl-carrier protein] + NADP+  (cytosol)
   Genes: WP_036640218.1 or WP_036641088.1 or WP_036643394.1 or WP_036643509.1 or WP_036644707.1 or WP_036644781.1

22. 3-hydroxyacyl-[acyl-carrier-protein] dehydratase (n-C14:0), EC 4.2.1.59
   (R)-3-Hydroxytetradecanoyl-[acyl-carrier protein] -> H2O + Trans-Tetradec-2-enoyl-[acyl-carrier protein]  (cytosol)

23. Enoyl-[acyl-carrier-protein] reductase (NADH) (n-C14:0), EC 2.3.1.-
   H+ + NADH + Trans-Tetradec-2-enoyl-[acyl-carrier protein] -> Myristoyl-ACP (n-C14:0ACP) + NAD+  (cytosol)
   Genes: WP_036643249.1

24. 3-oxoacyl-[acyl-carrier-protein] synthase (n-C16:0), EC 2.3.1.86
   H+ + Malonyl-[acyl-carrier protein] + Myristoyl-ACP (n-C14:0ACP) -> 3-Oxohexadecanoyl-[acyl-carrier protein] + Acyl carrier protein + CO2  (cytosol)
   Genes: WDY75_RS11425 or WP_036642019.1 or WP_036644043.1

25. 3-oxoacyl-[acyl-carrier-protein] reductase (n-C16:0), EC 2.3.1.86
   3-Oxohexadecanoyl-[acyl-carrier protein] + H+ + NADPH <-> R-3-hydroxypalmitoyl-[acyl-carrier protein] + NADP+  (cytosol)
   Genes: WP_036640218.1 or WP_036641088.1 or WP_036643394.1 or WP_036643509.1 or WP_036644707.1 or WP_036644781.1

26. 3-hydroxyacyl-[acyl-carrier-protein] dehydratase (n-C16:0), EC 4.2.1.59
   R-3-hydroxypalmitoyl-[acyl-carrier protein] -> H2O + Trans-Hexadec-2-enoyl-[acyl-carrier protein]  (cytosol)

27. Enoyl-[acyl-carrier-protein] reductase (NADH) (n-C16:0), EC 1.3.1.9
   H+ + NADH + Trans-Hexadec-2-enoyl-[acyl-carrier protein] -> NAD+ + Palmitoyl-ACP (n-C16:0ACP)  (cytosol)
   Genes: WP_036643249.1

28. 3-oxoacyl-[acyl-carrier-protein] synthase (n-C18:0), EC 2.3.1.41
   H+ + Malonyl-[acyl-carrier protein] + Palmitoyl-ACP (n-C16:0ACP) -> 3-Oxooctadecanoyl-[acyl-carrier protein] + Acyl carrier protein + CO2  (cytosol)
   Genes: WDY75_RS11425 or WP_036642019.1 or WP_036644043.1

29. 3-oxoacyl-[acyl-carrier-protein] reductase (n-C18:0), EC 1.1.1.100
   3-Oxooctadecanoyl-[acyl-carrier protein] + H+ + NADPH <-> (R)-3-Hydroxyoctadecanoyl-[acyl-carrier protein] + NADP+  (cytosol)
   Genes: WP_036640218.1 or WP_036641088.1 or WP_036643394.1 or WP_036643509.1 or WP_036644707.1 or WP_036644781.1

30. 3-hydroxyacyl-[acyl-carrier-protein] dehydratase (n-C18:0), EC 4.2.1.61
   (R)-3-Hydroxyoctadecanoyl-[acyl-carrier protein] -> H2O + Trans-octadec-2-enoyl-[acyl-carrier protein]  (cytosol)

31. Enoyl-[acyl-carrier-protein] reductase (NADH) (n-C18:0), EC 1.3.1.9
   H+ + NADH + Trans-octadec-2-enoyl-[acyl-carrier protein] -> NAD+ + Octadecanoyl-ACP (n-C18:0ACP)  (cytosol)
   Genes: WP_036643249.1

32. Acyl-[acyl-carrier-protein] synthetase (n-C14:0), EC 6.2.1.20
   Acyl carrier protein + ATP + Tetradecanoate (n-C14:0) -> AMP + Myristoyl-ACP (n-C14:0ACP) + Diphosphate  (cytosol)

33. Acyl-[acyl-carrier-protein] synthetase  (n-C14:1), EC 6.2.1.20
   Acyl carrier protein + ATP + Tetradecenoate (n-C14:1) -> AMP + Diphosphate + Cis-tetradec-7-enoyl-[acyl-carrier protein] (n-C14:1)  (cytosol)

34. 3-oxoacyl-[acyl-carrier-protein] synthase (n-C16:1), EC 2.3.1.41
   H+ + Malonyl-[acyl-carrier protein] + Cis-tetradec-7-enoyl-[acyl-carrier protein] (n-C14:1) -> 3-oxo-cis-palm-9-eoyl-[acyl-carrier protein] + Acyl carrier protein + CO2  (cytosol)
   Genes: WDY75_RS11425 or WP_036642019.1

35. 3-oxoacyl-[acyl-carrier-protein] reductase (n-C16:1), EC 1.1.1.100
   3-oxo-cis-palm-9-eoyl-[acyl-carrier protein] + H+ + NADPH -> (R)-3-hydroxy-cis-palm-9-eoyl-[acyl-carrier protein] + NADP+  (cytosol)
   Genes: WP_036640218.1 or WP_036641088.1 or WP_036643394.1 or WP_036643509.1 or WP_036644707.1 or WP_036644781.1

36. 3-hydroxyacyl-[acyl-carrier-protein] dehydratase (n-C16:1), EC 4.2.1.61
   (R)-3-hydroxy-cis-palm-9-eoyl-[acyl-carrier protein] -> H2O + Trans-3-cis-9-palmitoleoyl-[acyl-carrier protein]  (cytosol)

37. Enoyl-[acyl-carrier-protein] reductase (NADH) (n-C16:1), EC 1.3.1.9
   H+ + NADH + Trans-3-cis-9-palmitoleoyl-[acyl-carrier protein] -> Cis-hexadec-9-enoyl-[acyl-carrier protein] (n-C16:1) + NAD+  (cytosol)
   Genes: WP_036643249.1

38. 3-oxoacyl-[acyl-carrier-protein] synthase (n-C18:1), EC 2.3.1.179
   H+ + Cis-hexadec-9-enoyl-[acyl-carrier protein] (n-C16:1) + Malonyl-[acyl-carrier protein] -> 3-oxo-cis-vacc-11-enoyl-[acyl-carrier protein] + Acyl carrier protein + CO2  (cytosol)
   Genes: WDY75_RS11425 or WP_036642019.1 or WP_036644043.1

39. 3-oxoacyl-[acyl-carrier-protein] reductase (n-C18:1), EC 1.1.1.100
   3-oxo-cis-vacc-11-enoyl-[acyl-carrier protein] + H+ + NADPH -> (R)-3-hydroxy-cis-vacc-11-enoyl-[acyl-carrier protein] + NADP+  (cytosol)
   Genes: WP_036640218.1 or WP_036641088.1 or WP_036643394.1 or WP_036643509.1 or WP_036644707.1 or WP_036644781.1

40. 3-hydroxyacyl-[acyl-carrier-protein] dehydratase (n-C18:1), EC 4.2.1.61
   (R)-3-hydroxy-cis-vacc-11-enoyl-[acyl-carrier protein] -> H2O + Trans-3-cis-11-vacceoyl-[acyl-carrier protein]  (cytosol)

41. Enoyl-[acyl-carrier-protein] reductase (NADH) (n-C18:1), EC 1.3.1.9
   H+ + NADH + Trans-3-cis-11-vacceoyl-[acyl-carrier protein] -> NAD+ + Cis-octadec-11-enoyl-[acyl-carrier protein] (n-C18:1)  (cytosol)
   Genes: WP_036643249.1

42. Acyl-[acyl-carrier-protein] synthetase  (n-C16:0), EC 6.2.1.20
   Acyl carrier protein + ATP + Hexadecanoate (n-C16:0) -> AMP + Palmitoyl-ACP (n-C16:0ACP) + Diphosphate  (cytosol)

43. Acyl-[acyl-carrier-protein] synthetase  (n-C16:1)
   Acyl carrier protein + ATP + Hexadecenoate (n-C16:1) -> AMP + Cis-hexadec-9-enoyl-[acyl-carrier protein] (n-C16:1) + Diphosphate  (cytosol)

44. Acyl-[acyl-carrier-protein] synthetase  (n-C18:1)
   Acyl carrier protein + ATP + Octadecenoate (n-C18:1) -> AMP + Cis-octadec-11-enoyl-[acyl-carrier protein] (n-C18:1) + Diphosphate  (cytosol)

45. Acyl-[acyl-carrier-protein] synthetase  (n-C12:0), EC 6.2.1.
   Acyl carrier protein + ATP + Dodecanoate (n-C12:0) -> AMP + Dodecanoyl-ACP (n-C12:0ACP) + Diphosphate  (cytosol)

46. Trans-2-decenoyl-ACP isomerase
   Trans-Dec-2-enoyl-[acyl-carrier protein] <-> Cis-dec-3-enoyl-[acyl-carrier protein] (n-C10:1)  (cytosol)

47. 3-oxoacyl-[acyl-carrier-protein] synthase (n-C12:1), EC 2.3.1.41
   Cis-dec-3-enoyl-[acyl-carrier protein] (n-C10:1) + H+ + Malonyl-[acyl-carrier protein] -> 3-oxo-cis-dodec-5-enoyl-[acyl-carrier protein] + Acyl carrier protein + CO2  (cytosol)
   Genes: WDY75_RS11425 or WP_036642019.1

48. 3-oxoacyl-[acyl-carrier-protein] reductase (n-C12:1), EC 1.1.1.100
   3-oxo-cis-dodec-5-enoyl-[acyl-carrier protein] + H+ + NADPH -> (R)-3-hydroxy-cis-dodec-5-enoyl-[acyl-carrier protein] + NADP+  (cytosol)
   Genes: WP_036640218.1 or WP_036641088.1 or WP_036643394.1 or WP_036643509.1 or WP_036644707.1 or WP_036644781.1

49. 3-hydroxyacyl-[acyl-carrier-protein] dehydratase (n-C12:1), EC 4.2.1.61
   (R)-3-hydroxy-cis-dodec-5-enoyl-[acyl-carrier protein] -> H2O + Trans-3-cis-5-dodecenoyl-[acyl-carrier protein]  (cytosol)

50. Enoyl-[acyl-carrier-protein] reductase (NADH) (n-C12:1), EC 1.3.1.9
   H+ + NADH + Trans-3-cis-5-dodecenoyl-[acyl-carrier protein] -> Cis-dodec-5-enoyl-[acyl-carrier protein] (n-C12:1) + NAD+  (cytosol)
   Genes: WP_036643249.1

51. 3-oxoacyl-[acyl-carrier-protein] synthase (n-C14:1), EC 2.3.1.41
   Cis-dodec-5-enoyl-[acyl-carrier protein] (n-C12:1) + H+ + Malonyl-[acyl-carrier protein] -> 3-oxo-cis-myristol-7-eoyl-[acyl-carrier protein] + Acyl carrier protein + CO2  (cytosol)
   Genes: WDY75_RS11425 or WP_036642019.1

52. 3-oxoacyl-[acyl-carrier-protein] reductase (n-C14:1), EC 1.1.1.100
   3-oxo-cis-myristol-7-eoyl-[acyl-carrier protein] + H+ + NADPH -> (R)-3-hydroxy-cis-myristol-7-eoyl-[acyl-carrier protein] + NADP+  (cytosol)
   Genes: WP_036640218.1 or WP_036641088.1 or WP_036643394.1 or WP_036643509.1 or WP_036644707.1 or WP_036644781.1

53. 3-hydroxyacyl-[acyl-carrier-protein] dehydratase (n-C14:1), EC 4.2.1.61
   (R)-3-hydroxy-cis-myristol-7-eoyl-[acyl-carrier protein] -> H2O + Trans-3-cis-7-myristoleoyl-[acyl-carrier protein]  (cytosol)

54. Enoyl-[acyl-carrier-protein] reductase (NADH) (n-C14:1), EC 1.3.1.9
   H+ + NADH + Trans-3-cis-7-myristoleoyl-[acyl-carrier protein] -> NAD+ + Cis-tetradec-7-enoyl-[acyl-carrier protein] (n-C14:1)  (cytosol)
   Genes: WP_036643249.1

55. Fatty-acyl-ACP hydrolase, EC 3.1.2.21
   H2O + Octanoyl-ACP (n-C8:0ACP) -> Acyl carrier protein + H+ + Octanoate (n-C8:0)  (cytosol)

56. D-alanine-D-alanine ligase (reversible), EC 6.3.2.4
   2 D-Alanine + ATP <-> ADP + D-Alanyl-D-alanine + H+ + Phosphate  (cytosol)
   Genes: WP_006208214.1 or WP_036641523.1

57. UDP-N-acetylmuramoyl-L-alanyl-D-glutamyl-meso-2,6-diaminopimeloyl-D-alanyl-D-alanine synthetase, EC 6.3.2.10
   D-Alanyl-D-alanine + ATP + UDP-N-acetylmuramoyl-L-alanyl-D-gamma-glutamyl-meso-2,6-diaminopimelate -> ADP + H+ + Phosphate + UDP-N-acetylmuramoyl-L-alanyl-D-glutamyl-meso-2,6-diaminopimeloyl-D-alanyl-D-alanine  (cytosol)
   Genes: WP_036637885.1

58. Phospho-N-acetylmuramoyl-pentapeptide-transferase (meso-2,6-diaminopimelate), EC 2.7.8.13
   Undecaprenyl phosphate + UDP-N-acetylmuramoyl-L-alanyl-D-glutamyl-meso-2,6-diaminopimeloyl-D-alanyl-D-alanine -> Undecaprenyl-diphospho-N-acetylmuramoyl-L-alanyl-D-glutamyl-meso-2,6-diaminopimeloyl-D-alanyl-D-alanine + UMP  (cytosol)
   Genes: WP_006209075.1 or WP_036642514.1

59. UDP-N-acetylglucosamine-N-acetylmuramyl-(pentapeptide)pyrophosphoryl-undecaprenol N-acetylglucosamine transferase, EC 2.4.1.227
   UDP-N-acetyl-D-glucosamine + Undecaprenyl-diphospho-N-acetylmuramoyl-L-alanyl-D-glutamyl-meso-2,6-diaminopimeloyl-D-alanyl-D-alanine -> H+ + Undecaprenyl-diphospho-N-acetylmuramoyl-(N-acetylglucosamine)-L-ala-D-glu-meso-2,6-diaminopimeloyl-D-ala-D-ala + UDP  (cytosol)
   Genes: WP_036637890.1 or WDY75_RS07115

60. Ethanolamine ammonia-lyase, EC 4.3.1.7
   Ethanolamine -> Acetaldehyde + Ammonium  (cytosol)

61. Fatty-acid-CoA thioesterase (tetradecanoate), EC 3.1.2.2
   H2O + Tetradecanoyl-CoA (n-C14:0CoA) -> CoA + H+ + Tetradecanoate (n-C14:0)  (cytosol)

62. Fatty-acid-CoA thioesterase (hexadecanoate), EC 3.1.2.22
   H2O + Palmitoyl-CoA (n-C16:0CoA) -> CoA + H+ + Hexadecanoate (n-C16:0)  (cytosol)

63. Fatty-acid-CoA thioesterase (octadecenoate)
   H2O + Octadecenoyl-CoA (n-C18:1CoA) -> CoA + H+ + Octadecenoate (n-C18:1)  (cytosol)

64. Fatty-acid-CoA ligase (tetradecenoate transport via vectoral Co-A coupling)
   ATP [cytosol] + CoA [cytosol] + H+ [periplasm] + Tetradecenoate (n-C14:1) [periplasm] -> AMP [cytosol] + H+ [cytosol] + Diphosphate [cytosol] + Tetradecenoyl-CoA (n-C14:1CoA) [cytosol]

65. Fatty-acid-CoA thioesterase (tetradecenoate)
   H2O + Tetradecenoyl-CoA (n-C14:1CoA) -> CoA + H+ + Tetradecenoate (n-C14:1)  (cytosol)

66. Fatty-acid-CoA ligase (hexadecenoate transport via vectoral Co-A coupling)
   ATP [cytosol] + CoA [cytosol] + H+ [periplasm] + Hexadecenoate (n-C16:1) [periplasm] -> AMP [cytosol] + H+ [cytosol] + Hexadecenoyl-CoA (n-C16:1CoA) [cytosol] + Diphosphate [cytosol]

67. Glucosamine-1-phosphate N-acetyltransferase, EC 2.3.1.157
   Acetyl-CoA + D-Glucosamine 1-phosphate -> N-Acetyl-D-glucosamine 1-phosphate + CoA + H+  (cytosol)
   Genes: glmU

68. UDP-N-acetylglucosamine diphosphorylase, EC 2.7.7.23
   N-Acetyl-D-glucosamine 1-phosphate + H+ + UTP -> Diphosphate + UDP-N-acetyl-D-glucosamine  (cytosol)
   Genes: glmU

69. UDP-N-acetylglucosamine 1-carboxyvinyltransferase, EC 2.5.1.7
   Phosphoenolpyruvate + UDP-N-acetyl-D-glucosamine -> Phosphate + UDP-N-acetyl-3-O-(1-carboxyvinyl)-D-glucosamine  (cytosol)
   Genes: WDY75_RS30085 or WP_036637893.1 or WP_036639975.1

70. UDP-N-acetylenolpyruvoylglucosamine reductase, EC 1.3.1.98
   H+ + NADPH + UDP-N-acetyl-3-O-(1-carboxyvinyl)-D-glucosamine -> NADP+ + UDP-N-acetylmuramate  (cytosol)
   Genes: murB or WDY75_RS12895

71. UDP-N-acetylmuramoyl-L-alanine synthetase, EC 6.3.2.8
   L-Alanine + ATP + UDP-N-acetylmuramate -> ADP + H+ + Phosphate + UDP-N-acetylmuramoyl-L-alanine  (cytosol)
   Genes: murC

72. UDP-N-acetylmuramoyl-L-alanyl-D-glutamate synthetase, EC 6.3.2.9
   ATP + D-Glutamate + UDP-N-acetylmuramoyl-L-alanine -> ADP + H+ + Phosphate + UDP-N-acetylmuramoyl-L-alanyl-D-glutamate  (cytosol)
   Genes: WP_036637888.1

73. UDP-N-acetylmuramoyl-L-alanyl-D-glutamyl-meso-2,6-diaminopimelate synthetase, EC 6.3.2.13
   Meso-2,6-Diaminoheptanedioate + ATP + UDP-N-acetylmuramoyl-L-alanyl-D-glutamate -> ADP + H+ + Phosphate + UDP-N-acetylmuramoyl-L-alanyl-D-gamma-glutamyl-meso-2,6-diaminopimelate  (cytosol)
   Genes: WDY75_RS22250

74. Alpha-D-glucose cytidylyltransferase, EC 2.7.7.33
   CTP + D-Glucose 1-phosphate + H+ <-> Diphosphate + CDP-glucose  (cytosol)

75. CDP glucose 4 6 dehydratase, EC 4.2.1.45
   CDP-glucose -> H2O + CDP-4-dehydro-6-deoxy-D-glucose  (cytosol)

76. CDP 4 dehydro 6 deoxyglucose reductase
   H+ + NADH + CDP-4-dehydro-6-deoxy-D-glucose -> H2O + NAD+ + CDP-4-dehydro-3-6-dideoxy-D-glucose  (cytosol)

77. CDP abequose synthase
   H+ + NADH + CDP-4-dehydro-3-6-dideoxy-D-glucose -> NAD+ + CDP-abequose  (cytosol)

78. Abequosyl transferase
   CDP-abequose + Undecaprenyl diphosphate galactose-rhamnose-mannose -> CDP + H+ + Undecaprenyl diphosphate galactose-rhamnose-mannose-abequose  (cytosol)

79. O-antigen Acetyl-Transferase
   Acetyl-CoA + Undecaprenyl diphosphate galactose-rhamnose-mannose-abequose -> CoA + Undecaprenyl diphosphate galactose-rhamnose-mannose-abequose-acetyl  (cytosol)

80. Glucose-1-phosphate thymidylyltransferase, EC 2.7.7.24
   DTTP + D-Glucose 1-phosphate + H+ -> DTDPglucose + Diphosphate  (cytosol)
   Genes: WP_036642547.1

81. DTDPglucose 4,6-dehydratase, EC 4.2.1.46
   DTDPglucose -> DTDP-4-dehydro-6-deoxy-D-glucose + H2O  (cytosol)
   Genes: WDY75_RS25200 or WP_036641335.1 or WP_036641337.1 or WP_036642544.1

82. DTDP-4-dehydrorhamnose 3,5-epimerase, EC 5.1.3.13
   DTDP-4-dehydro-6-deoxy-D-glucose -> DTDP-4-dehydro-6-deoxy-L-mannose  (cytosol)
   Genes: WP_036642545.1

83. DTDP-4-dehydrorhamnose reductase, EC 1.1.1.133
   DTDP-4-dehydro-6-deoxy-L-mannose + H+ + NADPH -> DTDP-L-rhamnose + NADP+  (cytosol)
   Genes: WP_036642543.1

84. Rhamnosyl transferase
   DTDP-L-rhamnose + Undecaprenyl diphosphate galactose -> DTDP + H+ + Undecaprenyl diphosphate galactose-rhamnose  (cytosol)

85. Mannosyl transferase
   GDP-D-mannose + Undecaprenyl diphosphate galactose-rhamnose -> GDP + H+ + Undecaprenyl diphosphate galactose-rhamnose-mannose  (cytosol)

86. UTP-glucose-1-phosphate uridylyltransferase (irreversible), EC 2.7.7.9
   D-Glucose 1-phosphate + H+ + UTP -> Diphosphate + UDPglucose  (cytosol)
   Genes: galU or WP_036639849.1

87. UDPglucose 6-dehydrogenase, EC 1.1.1.22
   H2O + 2 NAD+ + UDPglucose -> 3 H+ + 2 NADH + UDP-D-glucuronate  (cytosol)
   Genes: WDY75_RS21015

88. Glutamine-fructose-6-phosphate transaminase, EC 2.6.1.16
   D-Fructose 6-phosphate + L-Glutamine -> D-Glucosamine 6-phosphate + L-Glutamate  (cytosol)
   Genes: WP_036643618.1

89. Phosphoglucosamine mutase, EC 5.4.2.10
   D-Glucosamine 1-phosphate <-> D-Glucosamine 6-phosphate  (cytosol)
   Genes: WP_036643620.1

90. Glutamate racemase, EC 5.1.1.3
   D-Glutamate <-> L-Glutamate  (cytosol)
   Genes: racE or WP_036641714.1

91. Mannose-1-phosphate guanylyltransferase (GDP), EC 2.7.7.22
   GDP + H+ + D-Mannose 1-phosphate -> GDP-D-mannose + Phosphate  (cytosol)
   Genes: WDY75_RS05780

92. Murein D,D-carboxypeptidase (murein5p3p) (periplasm), EC 3.4.16.4
   H2O + Two linked disacharide pentapeptide and tripeptide murein units (uncrosslinked, middle of chain) -> D-Alanine + Two linked disacharide tetrapeptide and tripeptide murein units (uncrosslinked, middle of chain)  (extracellular space)
   Genes: WDY75_RS20500

93. Murein polymerizing transglycosylase
   2 Undecaprenyl-diphospho-N-acetylmuramoyl-(N-acetylglucosamine)-L-ala-D-glu-meso-2,6-diaminopimeloyl-D-ala-D-ala -> 2 H+ + Two linked disacharide pentapeptide murein units (uncrosslinked, middle of chain) + 2 Undecaprenyl diphosphate  (extracellular space)
   Genes: WDY75_RS21565

94. Murein crosslinking transpeptidase 1A:(A2pm->D-ala) (periplasm)
   Two linked disacharide pentapeptide murein units (uncrosslinked, middle of chain) -> D-Alanine + Two disacharide linked murein units, pentapeptide crosslinked tetrapeptide (A2pm->D-ala) (middle of chain)  (extracellular space)
   Genes: WDY75_RS21565

95. Murein D,D-carboxypeptidase (murein5px4p) (periplasm), EC 3.4.16.4
   H2O + Two disacharide linked murein units, pentapeptide crosslinked tetrapeptide (A2pm->D-ala) (middle of chain) -> D-Alanine + Two disacharide linked murein units, tetrapeptide corsslinked tetrapeptide (A2pm->D-ala) (middle of chain)  (extracellular space)
   Genes: WDY75_RS20500

96. Murein crosslinking transpeptidase 1B:(A2pm->A2pm) (periplasm)
   Two linked disacharide pentapeptide murein units (uncrosslinked, middle of chain) -> D-Alanyl-D-alanine + Two disacharide linked murein units, pentapeptide corsslinked tripeptide (A2pm->A2pm) (middle of chain)  (extracellular space)
   Genes: WDY75_RS21565

97. Murein D,D-carboxypeptidase (murein5p5p) (periplasm), EC 3.4.16.4
   H2O + Two linked disacharide pentapeptide murein units (uncrosslinked, middle of chain) -> D-Alanine + Two linked disacharide pentapeptide and tetrapeptide murein units (uncrosslinked, middle of chain)  (extracellular space)
   Genes: WDY75_RS20500

98. Murein D,D-carboxypeptidase (murein5p4p) (periplasm), EC 3.4.16.4
   H2O + Two linked disacharide pentapeptide and tetrapeptide murein units (uncrosslinked, middle of chain) -> D-Alanine + Two linked disacharide tetrapeptide murein units (uncrosslinked, middle of chain)  (extracellular space)
   Genes: WDY75_RS20500

99. Murein polymerizing transglycosylase 2 (three linked units)
   Two linked disacharide pentapeptide murein units (uncrosslinked, middle of chain) + Undecaprenyl-diphospho-N-acetylmuramoyl-(N-acetylglucosamine)-L-ala-D-glu-meso-2,6-diaminopimeloyl-D-ala-D-ala -> H+ + Three linked disacharide pentapeptide murein units (uncrosslinked, middle of chain) + Undecaprenyl diphosphate  (extracellular space)
   Genes: WDY75_RS21565

100. Murein crosslinking transpeptidase 1A:(A2pm->D-ala) (periplasm)
   Three linked disacharide pentapeptide murein units (uncrosslinked, middle of chain) -> 2 D-Alanine + Three disacharide linked murein units (pentapeptide crosslinked tetrapeptide (A2pm->D-ala) tetrapeptide corsslinked tetrapeptide (A2pm->D-ala)) (middle of chain)  (extracellular space)
   Genes: WDY75_RS21565

101. Murein D,D-carboxypeptidase (murein5px4px4p) (periplasm), EC 3.4.16.4
   H2O + Three disacharide linked murein units (pentapeptide crosslinked tetrapeptide (A2pm->D-ala) tetrapeptide corsslinked tetrapeptide (A2pm->D-ala)) (middle of chain) -> D-Alanine + Three disacharide linked murein units (tetrapeptide crosslinked tetrapeptide (A2pm->D-ala) & tetrapeptide corsslinked tetrapeptide (A2pm->D-ala)) (middle of chain)  (extracellular space)
   Genes: WDY75_RS20500

102. Undecaprenyl-diphosphatase
   H2O + Undecaprenyl diphosphate -> H+ + Phosphate + Undecaprenyl phosphate  (cytosol)
   Genes: WDY75_RS30140 or WDY75_RS08415 or WP_036638696.1 or WP_036642621.1

103. Undecaprenol-phosphate galactosephosphotransferase
   2 H+ + Undecaprenyl phosphate + UDPgalactose -> UMP + Undecaprenyl diphosphate galactose  (cytosol)

104. Undecaprenyl phosphate transport (external to cytoplasm)
   Undecaprenyl phosphate [extracellular space] -> Undecaprenyl phosphate [cytosol]

Subsystem: Cell Envelope Biosynthesis